Organism: Pinus taeda

Inferred computationally, by protein orthology, from the curated rice pathway; names of forms and residue numbers follow that pathway's proteins.

Steps in order:

(1) alpha,alpha-trehalose-phosphate synthase (UDP-forming)
G6P + UDP-Glc => UDP + αα-T6P + H+
Takes place in: cytosol
Catalyst: alpha,alpha-trehalose-phosphate synthase (UDP-forming), alpha,alpha-trehalose-phosphate synthase (UDP-forming) activity (EC 2.4.1.15)
Where:
  G6P = alpha-D-glucose 6-phosphate(2-)
  UDP-Glc = UDP-alpha-D-glucose(2-)
  αα-T6P = alpha,alpha-trehalose 6-phosphate
  alpha,alpha-trehalose-phosphate synthase (UDP-forming) = any of Homologues of trehalose-6-phosphate synthase (LOC_OS05G44210.1), Homologues of trehalose phosphatase (LOC_OS12G32130.1)
  Homologues of trehalose-6-phosphate synthase (LOC_OS05G44210.1) = any of PITA_000004986-RA, PITA_000004984-RA, PITA_000004985-RA
  Homologues of trehalose phosphatase (LOC_OS12G32130.1) = any of PITA_000040242-RA, PITA_000094296-RA, PITA_000025603-RA, PITA_000067315-RA, PITA_000086863-RA, PITA_000060673-RA
Next: step 2

(2) Trehalose-phosphatase
αα-T6P + H2O => alpha,alpha'-trehalose + Pi
Takes place in: cytosol
Catalyst: PITA_000043276-RA, trehalose-phosphatase activity (EC 3.1.3.12)

Genes (10): PITA_000004984-RA, PITA_000004985-RA, PITA_000004986-RA, PITA_000025603-RA, PITA_000040242-RA, PITA_000043276-RA, PITA_000060673-RA, PITA_000067315-RA, PITA_000086863-RA, PITA_000094296-RA

Pathway: Trehalose biosynthesis I
Plant Reactome R-PTA-1119516; GO: trehalose biosynthetic process (GO:0005992)

Part of: Carbohydrate metabolism